D-alanine biosynthesis in Endozoicomonas montiporae

Class: Amino-acid biosynthesis. Proteins placed by automatic annotation (unreviewed entries).

Sub-pathway: D-alanine from L-alanine
Step 1 of 1: alanine racemase (EC 5.1.1.1). Genes: alr (GZ77_17555, A0A081N1N4)
  L-alanine = D-alanine [RHEA:20249]
